EMBL GEMs Carnobacterium pleistocenium FTR1: genome-scale metabolic model of Carnobacterium pleistocenium FTR1
Built automatically with CarveMe from the RefSeq genome (Machado et al. 2018, PMID 30192979).

The model has 1295 reactions, 951 metabolites and 592 genes. Metabolites by compartment: cytosol 688, extracellular space 150, periplasm 113.
The model file names no subsystems; reactions are grouped by the subsystem or pathway that their identifiers have in BiGG, VMH, KEGG or MetaCyc, so a group may be only a fragment of its pathway.

Subsystems (reactions, genes):
- Exchange and demand reactions: 150, 0
- Cell Envelope Biosynthesis: 103, 36
- Cofactor and Prosthetic Group Biosynthesis: 93, 59
- Transport: 87, 106
- Nucleotide Salvage Pathway: 85, 39
- Glycerophospholipid metabolism: 82, 9
- Transport, Inner Membrane: 65, 25
- Alternate Carbon Metabolism: 60, 57
- Transport, Outer Membrane Porin: 56, 2
- Membrane Lipid Metabolism: 48, 17
- Transport, extracellular: 39, 21
- Inorganic Ion Transport and Metabolism: 29, 10
- Glycolysis / Gluconeogenesis: 22, 33
- Purine and Pyrimidine Biosynthesis: 20, 18
- Methionine Metabolism: 19, 10
- Tyrosine, Tryptophan, and Phenylalanine Metabolism: 19, 18
- Arginine and proline metabolism: 16, 13
- Reactions with no subsystem: 15, 12
- Threonine and Lysine Metabolism: 14, 15
- Amino acids and related molecules: 12, 8
- Pentose phosphate pathway: 11, 12
- Cysteine Metabolism: 10, 8
- Carbohydrates and related molecules: 10, 8
- Histidine metabolism: 10, 11
- Oxidative Phosphorylation: 10, 10
- Pyruvate metabolism: 9, 8
- Nucleotides and nucleic acids: 9, 7
- Membrane Metabolism: 9, 0
- Folate Metabolism: 8, 5
- Transport, Outer Membrane: 7, 2
- Aromatic Compounds Degradation, B Ketoadipate pathway: 6, 1
- Murein Recycling: 6, 1
- Alanine and Aspartate Metabolism: 6, 4
- Methylglyoxal Metabolism: 6, 10
- Sterol Biosynthesis: 6, 3
- Glycine and Serine Metabolism: 6, 6
- Vitamins and Cofactor Biosynthesis: 5, 3
- Lipids: 4, 2
- Nucleotide Metabolism: 4, 4
- Nitrogen metabolism: 4, 1
- Pyrimidine metabolism: 4, 3
- Galactose metabolism: 4, 2
- Anaplerotic Reactions: 4, 5
- NAD Metabolism: 4, 3
- Lysine biosynthesis: 3, 2
- Starch and sucrose metabolism: 3, 4
- Glycine, serine and threonine metabolism: 3, 2
- Butanoate metabolism: 3, 1
- Citric Acid Cycle: 3, 5
- Purine metabolism: 3, 3
- Folate biosynthesis: 3, 0
- Fructose and mannose metabolism: 3, 3
- Valine, leucine, and isoleucine metabolism: 3, 2
- Central Metabolism: 3, 3
- Murein Biosynthesis: 3, 3
- Fatty Acid Degradation: 2, 2
- Amino Acid Metabolism: 2, 4
- Glycerolipid metabolism: 2, 3
- Aromatic Compound degradation: 2, 0
- Membrane bioenergetics: 2, 1
- Secondary transporters: 2, 0
- Riboflavin metabolism: 2, 2
- Polyprenyl Metabolism: 2, 1
- Fatty Acid Metabolism: 2, 0
- Energy Metabolism: 2, 2
- Glutamate metabolism: 2, 2
- Glyoxylate and dicarboxylate metabolism: 2, 1
- Biomass and maintenance functions: 2, 3
- TCA cycle: 2, 3
- Gluconeogenesis: 2, 1
- Respiration: 2, 1
- ATP-driven transport: 2, 5
- Glycine, serine, alanine, and threonine metabolism: 2, 1
- Benzoate degradation: 1, 2
- Vitamins & Cofactor Biosynthesis: 1, 1
- Pyruvate Met: 1, 1
- Nucleotides: 1, 1
- Purine metabolism (De novo): 1, 2
- Stickland Reaction: 1, 1
- Phenylalanine, tyrosine and tryptophan biosynthesis: 1, 2
- ARG transport: 1, 1
- Alternate Carbon and Nitrogen source, Amines and Polyamines Metabolism: 1, 1
- Other Amino Acid Metabolism: 1, 1
- Fatty acid activation: 1, 1
- Fatty acid synthesis: 1, 0
- One carbon pool by folate: 1, 2
- Glyoxylate Metabolism: 1, 0
- Calvin cycle/Pentose phosphate pathway: 1, 1
- Glutathione metabolism: 1, 1
- Terpenoid backbone biosynthesis: 1, 0
- Wood Ljungadhl Pathway: 1, 0
- Nicotinate and nicotinamide metabolism: 1, 1
- Sulfur metabolism: 1, 0
- Propanoate metabolism: 1, 0
- Vitamin B6 metabolism: 1, 0
- Pyridoxine Metabolism: 1, 0
- Raffinose Metabolism: 1, 1
- Cofactor Metabolism: 1, 1
- Oxidoreduction of electron transfer metabolites: 1, 1
- Lipopolysaccharide biosynthesis: 1, 1
- Cofactor and Prosthetic Group Metabolism: 1, 2
- Thiamine metabolism: 1, 0
- Aminosugar metabolism: 1, 1

Biomass reaction Biomass reaction: 0.000215957 10-Formyltetrahydrofolate + 0.497466 L-Alanine + 0.000215957 S-Adenosyl-L-methionine + 0.286451 L-Arginine + 0.233442 L-Asparagine + 0.233442 L-Aspartate + 52.4155 ATP + 0.00504062 Calcium + 0.00504062 Chloride + 0.000557809 Coenzyme A + 9.68419e-05 Co2+ + 0.129292 CTP + 0.000686609 Cu2+ + 0.0886878 L-Cysteine + 0.0253397 DATP + 0.0261638 DCTP + 0.0261638 DGTP + 0.0253397 DTTP + 0.000215957 Flavin adenine dinucleotide oxidized + 0.00650293 Fe2+ + 0.00756142 Fe3+ + 0.254849 L-Glutamine + 0.254849 L-Glutamate + 0.59329 Glycine + 0.208303 GTP + 47.0666 H2O + 0.0917461 L-Histidine + 0.281354 L-Isoleucine + 0.189029 Potassium + 0.436303 L-Leucine + 0.332324 L-Lysine + 0.148832 L-Methionine + 0.00840103 Magnesium + 0.000215957 5,10-Methylenetetrahydrofolate + 0.000669178 Mn2+ + 9.68419e-05 Menaquinol 8 + 0.00177318 Nicotinamide adenine dinucleotide + 0.000432883 Nicotinamide adenine dinucleotide phosphate + 0.179414 L-Phenylalanine + 0.214074 L-Proline + 0.000215957 Pyridoxal 5'-phosphate + 0.000215957 Riboflavin + 0.208977 L-Serine + 0.004201 Sulfate + 0.000215957 5,6,7,8-Tetrahydrofolate + 0.000215957 Thiamine diphosphate + 0.245675 L-Threonine + 0.0550478 L-Tryptophan + 0.133541 L-Tyrosine + 0.0968419 Undecaprenyl-diphospho-N-acetylmuramoyl-(N-acetylglucosamine)-L-ala-D-glu-meso-2,6-diaminopimeloyl-D-ala-D-ala + 0.139553 UTP + 0.409798 L-Valine + 0.000330231 Zinc => 52.2462 ADP + 52.2462 H+ + 52.242 Phosphate + 0.749462 Diphosphate